L-serine biosynthesis in Pseudonocardia oroxyli

Class: Amino-acid biosynthesis. Proteins placed by automatic annotation (unreviewed entries).

Sub-pathway: L-serine from 3-phospho-D-glycerate
Step 1 of 3: phosphoglycerate dehydrogenase (EC 1.1.1.95); 2-oxoglutarate reductase (EC 1.1.1.399). Genes: SAMN05216377_10654 (A0A1G7MWS4)
  (2R)-3-phosphoglycerate + NAD(+) = 3-phosphooxypyruvate + NADH + H(+) [RHEA:12641]
  (R)-2-hydroxyglutarate + NAD(+) = 2-oxoglutarate + NADH + H(+) [RHEA:49612]
Step 2 of 3: phosphoserine transaminase (EC 2.6.1.52). Genes: serC (SAMN05216377_109103, A0A1G7RQD8)
  O-phospho-L-serine + 2-oxoglutarate = 3-phosphooxypyruvate + L-glutamate [RHEA:14329]
  4-(phosphooxy)-L-threonine + 2-oxoglutarate = (R)-3-hydroxy-2-oxo-4-phosphooxybutanoate + L-glutamate [RHEA:16573]
Step 3 of 3: phosphoserine phosphatase (EC 3.1.3.3). Genes: SAMN05216377_1265 (A0A1G8DCQ2)
  O-phospho-D-serine + H2O = D-serine + phosphate [RHEA:24873]
  O-phospho-L-serine + H2O = L-serine + phosphate [RHEA:21208]
